C13h1orf105
Organism: Rattus norvegicus (translated from human by orthology)
Evidence: text mining, prediction, high-throughput screens or automatic expansion of pathway diagrams; not curated as such by hand
Identifier: A0A0G2K2Y7

Text-mined or predicted regulation:
- E2f4 regulates transcription of C13h1orf105 [HTRIdb, PAZAR, DoRothEA confidence D; PMID 17531812]
- Tp53 (Cellular tumor antigen p53) regulates transcription of C13h1orf105 [PAZAR, DoRothEA confidence D; PMID 21394211]
- Transcription factors without a cited paper, each regulates transcription of C13h1orf105: A0A8I5ZMQ8, Egr1, Esr1, Ets1, Fos, Foxa1, Gata2, Gata3, Tfap2c [PAZAR, DoRothEA confidence D]; A6IXY6, A6JXS1, Arid3a, Cdx2, Lyl1, Nr1h2, Smad1 [ReMap, DoRothEA confidence D]; Hnf4a [PAZAR, ReMap, DoRothEA confidence D]